Urea degradation in Rhodotorula diobovata

Class: Nitrogen metabolism. Proteins placed by automatic annotation (unreviewed entries).

Sub-pathway: CO(2) and NH(3) from urea (urease route)
Step 1 of 1: urease (EC 3.5.1.5). Genes: DMC30DRAFT_415950 (A0A5C5G0R1)
  urea + 2 H2O + H(+) = hydrogencarbonate + 2 NH4(+) [RHEA:20557]
